One subsystem of Paraburkholderia_fungorum_MAG_02__testmultiplegenomes_RAST_fbamodel_SEED_model (TheMEMOLab/SalmonMicrobialGenomeAtlas_SMGA), a genome-scale metabolic model of Paraburkholderia fungorum: 4 reactions and 6 genes.
The model file names no subsystems; reactions are grouped by the subsystem or pathway that their identifiers have in BiGG, VMH, KEGG or MetaCyc, so a group may be only a fragment of its pathway.

1. Acylamide aminohydrolase, EC 3.5.1.4
   H2O + Benzamide -> NH3 + Benzoate  (cytosol_0)
   Genes: Paraburkholderia_fungorum_MAG_02__testmultiplegenomes.RAST.CDS.3229 or Paraburkholderia_fungorum_MAG_02__testmultiplegenomes.RAST.CDS.1989

2. vanillin:NAD oxidoreductase, EC 1.2.1.67
   H2O + NAD + Vanillin <-> NADH + 2 H+ + Vanillate  (cytosol_0)
   Genes: Paraburkholderia_fungorum_MAG_02__testmultiplegenomes.RAST.CDS.6921

3. vanillate:oxygen oxidoreductase (demethylating), EC 1.14.13.82
   NADH + O2 + H+ + Vanillate -> H2O + NAD + Formaldehyde + Protocatechuate  (cytosol_0)
   Genes: Paraburkholderia_fungorum_MAG_02__testmultiplegenomes.RAST.CDS.8423 or Paraburkholderia_fungorum_MAG_02__testmultiplegenomes.RAST.CDS.23

4. 4-Nitrophenyl phosphate phosphohydrolase, EC 3.1.3.1, 3.1.3.2, 3.1.3.41
   H2O + 4-Nitrophenyl phosphate -> Phosphate + PNP  (cytosol_0)
   Genes: Paraburkholderia_fungorum_MAG_02__testmultiplegenomes.RAST.CDS.7443

Genes: Paraburkholderia_fungorum_MAG_02__testmultiplegenomes.RAST.CDS.8423, Paraburkholderia_fungorum_MAG_02__testmultiplegenomes.RAST.CDS.23, Paraburkholderia_fungorum_MAG_02__testmultiplegenomes.RAST.CDS.3229, Paraburkholderia_fungorum_MAG_02__testmultiplegenomes.RAST.CDS.1989, Paraburkholderia_fungorum_MAG_02__testmultiplegenomes.RAST.CDS.6921, Paraburkholderia_fungorum_MAG_02__testmultiplegenomes.RAST.CDS.7443

Subsystem: Aminobenzoate degradation